Coenzyme metabolism > thiamine pyrophosphate biosynthesis > thiamine diphosphate transporter
Manihot esculenta, MapMan bin assignment (MapMan store resource 540)

Identifier: 7.2.6
Parent bin: Coenzyme metabolism > thiamine pyrophosphate biosynthesis

Genes assigned to this bin (2):
- LOC110601884 (mitochondrial thiamine diphosphate carrier 2)
- LOC110611755 (mitochondrial thiamine diphosphate carrier 2)
